Organism: Canis familiaris

Inferred computationally, by protein orthology, from the curated human pathway; names of forms and residue numbers follow that pathway's proteins.

Steps (the source gives no order):

Step 1: MAPK3-3 or MAPK1 phosphorylate GORASP2
Reaction: 2 ATP [cytosol] + GORASP2:BLZF1:RAB2A:GTP [Golgi membrane] => p-T222,225-GORASP2:BLZF1:RAB2A:GTP [Golgi membrane] + 2 ADP [cytosol]
Enzyme or catalyst: p-ERK1b/p-ERK2 homodimer [cytosol], protein serine/threonine kinase activity (EC 2.7.11.-)
Where:
  GORASP2:BLZF1:RAB2A:GTP = complex of BLZF1, GORASP2, RAB2A:GTP
  RAB2A:GTP = complex of A0A8I3MXE7, GTP
  p-T222,225-GORASP2:BLZF1:RAB2A:GTP = complex of p-T222,T225-GORASP2, BLZF1, RAB2A:GTP
  p-T222,T225-GORASP2: with O-phospho-L-threonine at 225, O-phospho-L-threonine at 222
  p-ERK1b/p-ERK2 homodimer = any of p-Y204-MAPK3-3 homodimer, p-T185,Y187 MAPK1 dimer
  p-Y204-MAPK3-3 homodimer = complex of 2 phospho-MAPK3(2-357) {O4'-phospho-L-tyrosine at 204}
  p-T185,Y187 MAPK1 dimer = complex of 2 phospho-MAPK1
  phospho-MAPK1: with O-phospho-L-threonine at 185, O4'-phospho-L-tyrosine at 187
PMID: 17182854, 11739401, 19651986, 16533948, 12695496, 18385516, 11408587, 20083603, 18434598

Step 2: PLK1 phosphorylates GORASP1
Reaction: p-T216,S274,S373-GORASP1:p-S37-GOLGA2:p-RAB1:GTP:p-T210-PLK1 [Golgi membrane] + ATP [cytosol] => p-T216,S189,S274,S373-GORASP1:p-S37-GOLGA2:p-RAB1:GTP:p-T210-PLK1 [Golgi membrane] + ADP [cytosol]
Enzyme or catalyst: p-T216,S274,S373-GORASP1:p-S37-GOLGA2:p-RAB1:GTP:p-T210-PLK1 [Golgi membrane], protein serine/threonine kinase activity (active unit: phospho-PLK1) (EC 2.7.11.-)
Where:
  p-T216,S274,S373-GORASP1:p-S37-GOLGA2:p-RAB1:GTP:p-T210-PLK1 = complex of p-T216,S274,S373-GORASP1:p-S37-GOLGA2:p-RAB1:GTP, phospho-PLK1
  p-T216,S274,S373-GORASP1:p-S37-GOLGA2:p-RAB1:GTP = complex of p-T216,S274,S373-GORASP1, p-RAB1:GTP, phospho-GOLGA2
  p-T216,S274,S373-GORASP1: with O-phospho-L-threonine at 216, O-phospho-L-serine at 274, O-phospho-L-serine at 373
  p-RAB1:GTP = complex of p-RAB1, GTP
  p-RAB1 = any of p-T195-RAB1A, p-T191-RAB1B homologue A0A8I3NKE3
  p-T195-RAB1A: with O-phospho-L-threonine at 195
  p-T191-RAB1B homologue A0A8I3NKE3: with O-phospho-L-threonine at 191
  phospho-GOLGA2: with O-phospho-L-serine at 37
  phospho-PLK1: with O-phospho-L-threonine at 210
  p-T216,S189,S274,S373-GORASP1:p-S37-GOLGA2:p-RAB1:GTP:p-T210-PLK1 = complex of p-S189,T216,S274,S373-GORASP1, p-RAB1:GTP, phospho-PLK1, phospho-GOLGA2
  p-S189,T216,S274,S373-GORASP1: with O-phospho-L-serine at 189, O-phospho-L-threonine at 216, O-phospho-L-serine at 274, O-phospho-L-serine at 373
PMID: 20937827, 15678101, 12839990, 11447294

Members (10): A0A8I3MXE7, A0A8I3NKE3, BLZF1, GOLGA2, GORASP1, GORASP2, MAPK1, MAPK3, PLK1, RAB1A

These steps make up the pathway: Golgi Cisternae Pericentriolar Stack Reorganization
Reactome R-CFA-162658; GO: Golgi inheritance (GO:0048313)

Part of: Mitotic Prophase

PMID: 11739401, 15232108, 16533948, 9458043, 20083603, 17182854, 9753325, 20937827, 15678101, 10679020, 11285137, 17431394, 12695496, 12839990, 11408587, 18385516, 15576368, 18434598, 11447294, 12015985